Carbohydrate metabolism > nucleotide sugar biosynthesis > UDP-D-glucose 4-epimerase
Ananas comosus, MapMan bin assignment (PLAZA 5.0)

Identifier: 3.13.8
Parent bin: Carbohydrate metabolism > nucleotide sugar biosynthesis

Genes assigned to this bin (3):
- Aco015581
- Aco023409
- LOC109717298 (UDP-glucose 4-epimerase 1-like)
